# DNA replication - Methanobrevibacter smithii
KEGG pathway msi03030
Organism: Methanobrevibacter smithii (Prokaryotes > Archaea > Methanobacteriota > Methanobrevibacter)
Genes are placed on KEGG's reference pathway by orthology. The organism may not use every step.
Class: Genetic Information Processing > Replication and repair

A complex network of interacting proteins and enzymes is required for DNA replication. Generally, DNA replication follows a multistep enzymatic pathway. At the DNA replication fork, a DNA helicase (DnaB or MCM complex) precedes the DNA synthetic machinery and unwinds the duplex parental DNA in cooperation with the SSB or RPA. On the leading strand, replication occurs continuously in a 5 to 3 direction, whereas on the lagging strand, DNA replication occurs discontinuously by synthesis and joining of short Okazaki fragments. In prokaryotes, the leading strand replication apparatus consists of a DNA polymerase (pol III core), a sliding clamp (beta), and a clamp loader (gamma delta complex). The DNA primase (DnaG) is needed to form RNA primers. Normally, during replication of the lagging-strand DNA template, an RNA primer is removed either by an RNase H or by the 5 to 3 exonuclease activity of DNA pol I, and the DNA ligase joins the Okazaki fragments. In eukaryotes, three DNA polymerases (alpha, delta, and epsilon) have been identified. DNA primase forms a permanent complex with DNA polymerase alpha. PCNA and RFC function as a clamp and a clamp loader. FEN 1 and RNase H1 remove the RNA from the Okazaki fragments and DNA ligase I joins the DNA.

Genes:
* Msm_0427: DNA primase (type), DnaG [K02316; EC 2.7.7.101]
* Msm_0979: ribonuclease HII, RnhB [K03470; EC 3.1.26.4]
* Msm_1041: DNA-dependent DNA polymerase I, PolB1 [K02319; EC 2.7.7.7]
* Msm_1481: DNA-directed DNA polymerase, family B, PolB [K02319; EC 2.7.7.7]
* Msm_1271: DNA polymerase II, small subunit [K02323; EC 2.7.7.7]
* Msm_1384: DNA polymerase II, large subunit, PolC [K02322; EC 2.7.7.7]
* Msm_0510: predicted ATPase involved in DNA replication control, MCM2/3/5 family [K10726; EC 5.6.2.3]
* Msm_0075: DNA primase, small subunit [K02683; EC 2.7.7.102]
* Msm_0073: DNA primase, large subunit (eukaryotic-type) [K18882]
* Msm_1332: ssDNA-binding protein [K07466]
* Msm_1137: DNA polymerase sliding clamp subunit, PCNA family, Pcn [K04802]
* Msm_1176: replication factor C, small subunit, RfcS [K04801]
* Msm_1177: replication factor C, large subunit, RfcL [K04800]
* Msm_0725: DNA repair flap structure-specific 5'-3' endonuclease [K04799; EC 3.1.-.-]
* Msm_0645: ATP-dependent DNA ligase, Cdc9 [K10747; EC 6.5.1.1, 6.5.1.6, 6.5.1.7]
